Cell Cycle, Mitotic

Organism: Mus musculus
Source: Reactome R-MMU-69278; GO: mitotic cell cycle (GO:0000278)

Inferred computationally, by protein orthology, from the curated human pathway; names of forms and residue numbers follow that pathway's proteins.

Part of: Cell Cycle
Sub-pathways:
- S Phase
- Regulation of mitotic cell cycle
- Mitotic G1 phase and G1/S transition
- Mitotic G2-G2/M phases
- M Phase

Members (sub-pathways included) (489): Aaas, Abl1, Actr1a, Adrm1, Ahctf1, Ajuba, Akap9, Akt1, Akt2, Akt3, Alms1, Anapc1, Anapc10, Anapc11, Anapc15, Anapc16, Anapc2, Anapc4, Anapc5, Anapc7, Ankle2, Arpp19, Aurka, Aurkb, B9d2, Banf1, Blzf1, Bora, Bub1, Bub1b, Bub3, Cables1, Cc2d1b, Ccna1, Ccna2, Ccnb1, Ccnb2, Ccnd1, Ccnd2, Ccnd3, Ccne1, Ccne2, Ccnh, Ccp110, Cdc14a, Cdc16, Cdc20, Cdc23, Cdc25a, Cdc25b, Cdc25c, Cdc26, Cdc27, Cdc45, Cdc6, Cdc7, Cdca5, Cdca8, Cdk1, Cdk11b, Cdk2, Cdk4, Cdk5rap2, Cdk6, Cdk7, Cdkn1a, Cdkn1b, Cdkn1c, Cdkn2b, Cdt1, Cenpa, Cenpc1, Cenpe, Cenpf, Cenph, Cenpi, Cenpk, Cenpl, Cenpm, Cenpn, Cenpo, Cenpp, Cenpq, Cenps, Cenpt, Cenpu, Cep131, Cep135, Cep152, Cep164, Cep192, Cep250, Cep290, Cep41, Cep43, Cep57, Cep63, Cep70, Cep72, Cep76, Cep78, Cetn2, Chmp2a, Chmp2b, Chmp3, Chmp4b, Chmp4c, Chmp6, Chmp7, Ckap5, Cks1b, Clasp1, Clasp2, Clip1, Cnep1r1, Cpap, Csnk1d, Csnk1e, Csnk2a1, Csnk2a2, Csnk2b, Ctdnep1, Cul1, Dbf4, Dctn1, Dctn2, Dctn3, Dna2, Dsn1, Dync1h1, Dync1i1, Dync1i2, Dync1li1, Dync1li2, Dynll1, Dynll2, Dyrk1a, E2f1, E2f2, E2f3, E2f4, E2f5, Emd, Eml4, Ercc6l, Esco1, Esco2, Espl1, Fbxl7, Fbxo5, Fbxw11, Fen1, Firrm, Fkbpl, Foxm1, Fzr1, Gins1, Gins2, Gins3, Gins4, Gmnn, Golga2, Gorasp1, Gorasp2, Gtse1, H2ab1, H2ab2, H2ab3, H2ac1, H2ac10, H2ac11, H2ac12, H2ac13, H2ac15, H2ac20, H2ac22, H2ac23, H2ac4, H2ac6, H2ac7, H2ac8, H2aj, H2ax, H2az2, H2bc1, H2bc12, H2bc18, H2bc21, H2bc22, H2bc26, H2bc27, H2bc3, H2bc4, H2bc7, H2bc9, H3-3a, H3c1, H3c2, H3f4, H4c1, Haus1, Haus2, Haus3, Haus4, Haus5, Haus6, Haus7, Haus8, Hdac1, Hdac8, Hist1h2ap, Hist2h2aa1, Hjurp, Hmmr, Hsp90aa1, Hsp90ab1, Incenp, Ist1, Itgb3bp, Jak2, Kif18a, Kif20a, Kif23, Kif2a, Kif2b, Kif2c, Kntc1, Kpnb1, Lbr, Lcmt1, Lig1, Lin37, Lin52, Lin54, Lin9, Lmna, Lmnb1, Lpin1, Lpin2, Lpin3, Lyn, Mad1l1, Mad2l1, Mapk1, Mapk3, Mapre1, Mastl, Mau2, Mcm10, Mcm2, Mcm3, Mcm4, Mcm5, Mcm6, Mcm7, Mcm8, Mcph1, Mis12, Mis18bp1, Mnat1, Mzt1, Mzt2, Ncapd2, Ncapd3, Ncapg, Ncapg2, Ncaph, Ncaph2, Ndc1, Ndc80, Nde1, Ndel1, Nedd1, Nek2, Nek9, Ninl, Nipbl, Nme7, Nsl1, Nudc, Nuf2, Numa1, Nup107, Nup133, Nup153, Nup155, Nup160, Nup188, Nup205, Nup210, Nup214, Nup35, Nup37, Nup42, Nup43, Nup50, Nup54, Nup58, Nup62, Nup85, Nup88, Nup93, Nup98, Obi1, Odf2, Ofd1, Optn, Orc1, Orc2, Orc3, Orc4, Orc5, Orc6, Pafah1b1, Pcm1, Pcna, Pcnt, Pds5a, Pds5b, Phlda1, Pkmyt1, Plk1, Plk4, Pmf1, Pola1, Pola2, Pold1, Pold2, Pold3, Pold4, Pole, Pole2, Pole3, Pole4, Pom121, Ppme1, Ppp1cb, Ppp1cc, Ppp1r12a, Ppp1r12b, Ppp2ca, Ppp2cb, Ppp2r1a, Ppp2r1b, Ppp2r2a, Ppp2r3d, Ppp2r5a, Ppp2r5b, Ppp2r5c, Ppp2r5d, Ppp2r5e, Prim1, Prim2, Prkaca, Prkar2b, Prkca, Prkcb, Psma1, Psma2, Psma3, Psma4, Psma5, Psma6, Psma7, Psmb1, Psmb2, Psmb3, Psmb4, Psmb5, Psmb6, Psmb7, Psmc1, Psmc2, Psmc3, Psmc4, Psmc5, Psmc6, Psmd1, Psmd11, Psmd12, Psmd13, Psmd14, Psmd2, Psmd3, Psmd6, Psmd7, Psmd8, Ptk6, Pttg1, Rab1a, Rab1b, Rab2a, Rab8a, Rad21, Rae1, Ran, Ranbp2, Rangap1, Rb1, Rbbp4, Rbl1, Rbl2, Rbm39, Rbx1, Rcc1, Rcc2, Rfc1, Rfc2, Rfc3, Rfc4, Rfc5, Rpa1, Rpa2, Rpa3, Rps27, Rps27a, Sdccag8, Sec13, Seh1l, Set, Sfi1, Sgo1, Sgo2a, Sirt2, Ska1, Ska2, Skp1, Skp2, Smc1a, Smc2, Smc3, Smc4, Spast, Spc24, Spc25, Spdl1, Src, Ssna1, Stag1, Stag2, Sumo1, Taok1, Tfdp1, Tfdp2, Ticrr, Tpr, Tpx2, Trp53, Tuba1a, Tuba1b, Tuba1c, Tuba3a, Tuba4a, Tuba8, Tubal3, Tubb1, Tubb2a, Tubb2b, Tubb3, Tubb4a, Tubb4b, Tubb5, Tubb6, Tubg1, Tubg2, Tubgcp2, Tubgcp3, Tubgcp4, Tubgcp5, Tubgcp6, Uba52, Ubb, Ubc, Ube2c, Ube2d1, Ube2e1, Ube2i, Ube2s, Vps4a, Vrk1, Vrk2, Wapl, Wee1, Xpo1, Ywhae, Ywhag, Zw10, Zwilch, Zwint